Organism: Roseburia inulinivorans DSM 16841
Category: Metabolite Pathway / Metabolic
Propagated by homology from SMP0246328

Summary
Benzoate, an environmental pollutant, is utilized by bacteria such as Aromatoleum aromaticum to yield energy and carbon. While the precise transport mechanisms remain under research, it is proposed that benzoate is transported across the cell membrane passively or actively via transport proteins such as permeases and porins. Benzoate is then converted to benzoyl-CoA by benzoate-CoA ligase. Benzoyl-CoA then undergoes further degradation, catalyzed by enzymes like benzoyl-CoA reductase, leading to the formation of intermediate cyclohexane compounds which are ultimately converted into central metabolites that can enter the citrate cycle for further energy generation

Reactions among these elements
1. Acetyl-CoA <=> Coenzyme A + Acetoacetyl-CoA; enzyme: acetyl-CoA C-acetyltransferase
2. Acetoacetyl-CoA => Coenzyme A + Acetyl-CoA; enzyme: acetyl-CoA C-acetyltransferase

Proteins
Glutamate 5-kinase; acetyl-CoA C-acetyltransferase

Genes in the diagram
ROSEINA2194_02759, proB, ROSEINA2194_01884, ROSEINA2194_00541, ROSEINA2194_03594, ROSEINA2194_04077, ROSEINA2194_04078, ROSEINA2194_00109

Compounds and other labels in the diagram
3-Hydroxypimelyl-CoA; 3-Oxopimelyl-CoA; 6-Oxocyclohex-1-ene-1-carboxyl-CoA; Acetoacetyl-CoA; Acetyl-CoA; Adenosine diphosphate; Adenosine monophosphate; Adenosine triphosphate; Benzoyl-CoA; Carbon dioxide; Coenzyme A; Crotonoyl-CoA; diphosphate; FAD; Glutaryl-CoA; Hydrogen Ion; NAD; NADH; NADP; NADPH; Oxidized ferredoxin; Phosphate; Protein; Reduced ferredoxin; Water

Pathway: Benzoate degradation I (SMP0515962)